CTP biosynthesis via salvage pathway in Phialophora macrospora

Class: Pyrimidine metabolism. Proteins placed by automatic annotation (unreviewed entries).

Sub-pathway: CTP from cytidine
Step 1 of 3: uridine/cytidine kinase (EC 2.7.1.48). Genes: PV04_09101 (A0A0D2DPI8)
  cytidine + ATP = CMP + ADP + H(+) [RHEA:24674]
  uridine + ATP = UMP + ADP + H(+) [RHEA:16825]
